Heme A biosynthesis in Ancylobacter novellus DSM 506

Class: Porphyrin-containing compound metabolism. Proteins placed by automatic annotation (unreviewed entries).

Sub-pathway: heme A from heme O
Step 1 of 1: heme a synthase (EC 1.17.99.9). Genes: ctaA (Snov_1674, D7AAH6)
  Fe(II)-heme o + 2 A + H2O = Fe(II)-heme a + 2 AH2 [RHEA:63388]
